A KEGG organism pathway
Organism: Microbacterium horticulturae (Prokaryotes > Bacteria > Actinomycetota > Microbacterium)
Projected from a reference pathway through KEGG orthologs, so not all of it need apply to this organism.
Only part of this genome's gene assignments is listed here.

## Reaction sequence 1 (genes listed for only part of it)
1. Phosphoenolpyruvate + D-Erythrose 4-phosphate => 2-Dehydro-3-deoxy-D-arabino-heptonate 7-phosphate. Phosphoenolpyruvate + D-Erythrose 4-phosphate + H2O <=> 2-Dehydro-3-deoxy-D-arabino-heptonate 7-phosphate + Orthophosphate (R01826, EC 2.5.1.54). Catalysed by 3-deoxy-7-phosphoheptulonate synthase: PU630_06230.
2. 2-Dehydro-3-deoxy-D-arabino-heptonate 7-phosphate => 3-Dehydroquinate. 2-Dehydro-3-deoxy-D-arabino-heptonate 7-phosphate <=> 3-Dehydroquinate + Orthophosphate (R03083, EC 4.2.3.4). Catalysed by 3-dehydroquinate synthase: aroB (PU630_08190).
3. 3-Dehydroquinate <=> 3-Dehydroshikimate. 3-Dehydroquinate <=> 3-Dehydroshikimate + H2O (R03084, EC 4.2.1.10). Catalysed by 3-dehydroquinate dehydratase II: aroQ (PU630_08200).
4. 3-Dehydroshikimate <=> Shikimate. Reaction R02413.
5. Shikimate => Shikimate 3-phosphate. Reaction R02412.
6. Shikimate 3-phosphate <=> 5-O-(1-Carboxyvinyl)-3-phosphoshikimate. Phosphoenolpyruvate + Shikimate 3-phosphate <=> Orthophosphate + 5-O-(1-Carboxyvinyl)-3-phosphoshikimate (R03460, EC 2.5.1.19). Catalysed by 3-phosphoshikimate 1-carboxyvinyltransferase: aroA (PU630_11370).
7. 5-O-(1-Carboxyvinyl)-3-phosphoshikimate => Chorismate. 5-O-(1-Carboxyvinyl)-3-phosphoshikimate <=> Chorismate + Orthophosphate (R01714, EC 4.2.3.5). Catalysed by chorismate synthase: aroC (PU630_08180).

## Further reactions
* N-(5-Phospho-D-ribosyl)anthranilate <=> 1-(2-Carboxyphenylamino)-1-deoxy-D-ribulose 5-phosphate (R03509, EC 5.3.1.24). Catalysed by phosphoribosyl isomerase A: priA (PU630_10590).
* 1-(2-Carboxyphenylamino)-1-deoxy-D-ribulose 5-phosphate <=> Indoleglycerol phosphate. 1-(2-Carboxyphenylamino)-1-deoxy-D-ribulose 5-phosphate <=> Indoleglycerol phosphate + CO2 + H2O (R03508, EC 4.1.1.48). Catalysed by indole-3-glycerol phosphate synthase: trpC (PU630_08345).
* Indoleglycerol phosphate <=> L-Tryptophan. L-Serine + Indoleglycerol phosphate <=> L-Tryptophan + D-Glyceraldehyde 3-phosphate + H2O (R02722, EC 4.2.1.20). Catalysed by tryptophan synthase alpha chain: trpA (PU630_08355).
* Prephenate => Phenylpyruvate. Prephenate <=> Phenylpyruvate + H2O + CO2 (R01373, EC 4.2.1.51). Catalysed by prephenate dehydratase: pheA (PU630_02515).
* L-Arogenate => L-Phenylalanine. L-Arogenate <=> L-Phenylalanine + H2O + CO2 (R00691, EC 4.2.1.51). Catalysed by prephenate dehydratase: pheA.
* Indoleglycerol phosphate <=> Indole. Indoleglycerol phosphate <=> Indole + D-Glyceraldehyde 3-phosphate (R02340, EC 4.2.1.20). Catalysed by tryptophan synthase alpha chain: trpA.
* Indole => L-Tryptophan. L-Serine + Indole <=> L-Tryptophan + H2O (R00674, EC 4.2.1.20). Catalysed by tryptophan synthase alpha chain: trpA.

The pathway described above: Phenylalanine, tyrosine and tryptophan biosynthesis - Microbacterium horticulturae
KEGG pathway mhot00400
Class: Metabolism > Amino acid metabolism
